Organism: Setaria viridis
Source: PlantRegMap
Method: promoter scan with the factor's binding motif, no further support

Genes with the motif in their promoter (1017):
Sevir.9G168800 Sevir.1G158800 Sevir.2G444400 Sevir.7G084100 Sevir.2G258600 Sevir.1G359500 Sevir.2G094900 Sevir.6G246200 Sevir.3G310700 Sevir.1G042400 Sevir.9G086000 Sevir.9G142400 Sevir.9G007000 Sevir.8G243800 Sevir.5G369300 Sevir.4G030700 Sevir.2G395700 Sevir.5G155100 Sevir.2G132000 Sevir.8G180000 Sevir.1G323500 Sevir.5G073800 Sevir.5G009600 Sevir.6G173900 Sevir.6G227400
Sevir.1G166400 Sevir.5G310700 Sevir.2G287900 Sevir.5G006600 Sevir.1G339200 Sevir.4G180500 Sevir.8G178300 Sevir.8G119400 Sevir.5G470700 Sevir.4G112600 Sevir.5G279200 Sevir.6G250000 Sevir.4G135600 Sevir.6G132700 Sevir.6G034600 Sevir.4G109900 Sevir.9G142800 Sevir.5G391900 Sevir.6G091900 Sevir.3G082800 Sevir.9G562100 Sevir.7G112500 Sevir.5G327400 Sevir.8G222700 Sevir.2G343800
Sevir.6G013000 Sevir.3G154600 Sevir.5G441700 Sevir.9G294700 Sevir.5G053500 Sevir.3G388100 Sevir.4G137800 Sevir.9G069900 Sevir.9G348300 Sevir.8G100400 Sevir.6G243800 Sevir.8G112300 Sevir.8G118300 Sevir.8G037200 Sevir.1G026100 Sevir.3G063200 Sevir.8G065500 Sevir.9G557800 Sevir.3G390300 Sevir.2G436800 Sevir.2G130600 Sevir.9G240200 Sevir.2G364000 Sevir.3G413200 Sevir.1G295100
Sevir.7G033200 Sevir.9G554000 Sevir.9G438800 Sevir.1G178900 Sevir.2G438600 Sevir.3G220600 Sevir.9G039200 Sevir.9G378000 Sevir.4G302200 Sevir.J002000 Sevir.1G266300 Sevir.5G206900 Sevir.5G066400 Sevir.4G042500 Sevir.7G032900 Sevir.6G217500 Sevir.2G436500 Sevir.2G216800 Sevir.7G033800 Sevir.1G368100 Sevir.8G122000 Sevir.8G233100 Sevir.3G252700 Sevir.7G291900 Sevir.2G054800
Sevir.6G119000 Sevir.9G317700 Sevir.9G094100 Sevir.5G246100 Sevir.6G006300 Sevir.4G030200 Sevir.7G046800 Sevir.9G382900 Sevir.9G362500 Sevir.1G241900 Sevir.5G025200 Sevir.1G280800 Sevir.7G215500 Sevir.5G273200 Sevir.9G251400 Sevir.4G155500 Sevir.3G343200 Sevir.9G205800 Sevir.4G041700 Sevir.J002300 Sevir.4G043900 Sevir.5G375600 Sevir.J001700 Sevir.6G223300 Sevir.8G170600
Sevir.1G251500 Sevir.8G222300 Sevir.7G039800 Sevir.5G280500 Sevir.8G226900 Sevir.7G065200 Sevir.2G206900 Sevir.3G106600 Sevir.9G089400 Sevir.5G251700 Sevir.3G049500 Sevir.9G005200 Sevir.1G351900 Sevir.9G400600 Sevir.9G220400 Sevir.5G115800 Sevir.3G416700 Sevir.6G066800 Sevir.2G137900 Sevir.3G157400 Sevir.4G282200 Sevir.4G148300 Sevir.3G338100 Sevir.9G048100 Sevir.9G027300
Sevir.5G173100 Sevir.2G420100 Sevir.2G367300 Sevir.1G364700 Sevir.9G503500 Sevir.5G477100 Sevir.5G474600 Sevir.1G229000 Sevir.5G404100 Sevir.6G206900 Sevir.6G238900 Sevir.5G061000 Sevir.3G286400 Sevir.3G153200 Sevir.4G161400 Sevir.5G367400 Sevir.5G220100 Sevir.6G140700 Sevir.7G261600 Sevir.3G142100 Sevir.5G148500 Sevir.7G320400 Sevir.9G030600 Sevir.9G521800 Sevir.9G105400
Sevir.2G323900 Sevir.3G196700 Sevir.2G283700 Sevir.8G121500 Sevir.6G178700 Sevir.2G116600 Sevir.9G267500 Sevir.5G282600 Sevir.3G312500 Sevir.5G220400 Sevir.4G060700 Sevir.5G169600 Sevir.8G110300 Sevir.9G167200 Sevir.8G061000 Sevir.9G054100 Sevir.4G300800 Sevir.7G081400 Sevir.9G439000 Sevir.4G201300 Sevir.2G439100 Sevir.6G124400 Sevir.5G427400 Sevir.2G117300 Sevir.3G127000
Sevir.4G222700 Sevir.7G022300 Sevir.6G041800 Sevir.2G093300 Sevir.2G268100 Sevir.7G145200 Sevir.9G103400 Sevir.2G302600 Sevir.8G035600 Sevir.8G042600 Sevir.1G076800 Sevir.7G295500 Sevir.5G396400 Sevir.8G126300 Sevir.2G371900 Sevir.1G009300 Sevir.2G150100 Sevir.8G076800 Sevir.8G138700 Sevir.7G283200 Sevir.4G132600 Sevir.9G415700 Sevir.7G066300 Sevir.9G238600 Sevir.8G020200
Sevir.4G240800 Sevir.4G095000 Sevir.6G135000 Sevir.1G243500 Sevir.9G396800 Sevir.4G061100 Sevir.7G272000 Sevir.9G224300 Sevir.1G043500 Sevir.6G226800 Sevir.6G083100 Sevir.1G353400 Sevir.7G163500 Sevir.5G023800 Sevir.1G177900 Sevir.6G133300 Sevir.9G511600 Sevir.8G156800 Sevir.2G087100 Sevir.8G158800 Sevir.4G205000 Sevir.8G072100 Sevir.5G223900 Sevir.9G165400 Sevir.5G038600
Sevir.3G140900 Sevir.4G054200 Sevir.5G448400 Sevir.3G147900 Sevir.5G196600 Sevir.5G032400 Sevir.2G457100 Sevir.4G237900 Sevir.1G004600 Sevir.2G080700 Sevir.2G202200 Sevir.3G336900 Sevir.7G095100 Sevir.3G127900 Sevir.4G047500 Sevir.6G140800 Sevir.2G163300 Sevir.9G281800 Sevir.3G263000 Sevir.6G201500 Sevir.9G418100 Sevir.9G142200 Sevir.6G021600 Sevir.3G137800 Sevir.3G120900
Sevir.5G031300 Sevir.5G463100 Sevir.9G216700 Sevir.4G001300 Sevir.9G241200 Sevir.1G308000 Sevir.1G279200 Sevir.5G032700 Sevir.9G174900 Sevir.8G260900 Sevir.3G069800 Sevir.7G125800 Sevir.7G095000 Sevir.3G132700 Sevir.1G333400 Sevir.5G367300 Sevir.2G107100 Sevir.1G271700 Sevir.7G177200 Sevir.7G066500 Sevir.2G180300 Sevir.3G218300 Sevir.2G274100 Sevir.7G073000 Sevir.1G344300
Sevir.6G111000 Sevir.7G160100 Sevir.1G304400 Sevir.7G102100 Sevir.2G399600 Sevir.9G337000 Sevir.1G079600 Sevir.4G051800 Sevir.3G108900 Sevir.3G373200 Sevir.9G530300 Sevir.1G272500 Sevir.8G053900 Sevir.2G126900 Sevir.5G457900 Sevir.5G165000 Sevir.3G120000 Sevir.7G103400 Sevir.9G139100 Sevir.2G022900 Sevir.9G005100 Sevir.1G309800 Sevir.9G476700 Sevir.9G065800 Sevir.7G142500
Sevir.5G319300 Sevir.5G172200 Sevir.7G315100 Sevir.2G137000 Sevir.2G039500 Sevir.7G136500 Sevir.5G361400 Sevir.5G043100 Sevir.3G188100 Sevir.6G162400 Sevir.5G102800 Sevir.6G032300 Sevir.5G315400 Sevir.4G167400 Sevir.9G067500 Sevir.9G223200 Sevir.5G301900 Sevir.4G109100 Sevir.4G109000 Sevir.4G286900 Sevir.8G119100 Sevir.2G384700 Sevir.9G492800 Sevir.2G164500 Sevir.2G368000
Sevir.1G355500 Sevir.3G337500 Sevir.1G112900 Sevir.5G465300 Sevir.4G012000 Sevir.2G267000 Sevir.2G301900 Sevir.4G064300 Sevir.9G190600 Sevir.9G307300 Sevir.9G509000 Sevir.6G154700 Sevir.4G216900 Sevir.9G350600 Sevir.2G320400 Sevir.5G380800 Sevir.3G207000 Sevir.4G115800 Sevir.9G312500 Sevir.3G098200 Sevir.7G022400 Sevir.6G173600 Sevir.7G082400 Sevir.6G185700 Sevir.8G079900
Sevir.6G132200 Sevir.5G387900 Sevir.5G327900 Sevir.6G015200 Sevir.8G223300 Sevir.7G096800 Sevir.9G163100 Sevir.6G019900 Sevir.8G006600 Sevir.4G002000 Sevir.1G344400 Sevir.2G063100 Sevir.5G233100 Sevir.3G088500 Sevir.J009900 Sevir.2G395800 Sevir.7G048700 Sevir.8G252500 Sevir.4G195600 Sevir.5G178100 Sevir.2G416400 Sevir.5G254600 Sevir.3G089200 Sevir.5G113300 Sevir.9G007700
Sevir.9G066500 Sevir.5G323400 Sevir.2G345100 Sevir.3G249900 Sevir.8G155800 Sevir.2G242800 Sevir.5G269400 Sevir.2G453800 Sevir.9G196700 Sevir.9G507400 Sevir.5G422200 Sevir.5G119800 Sevir.4G108000 Sevir.1G044200 Sevir.9G040000 Sevir.J006200 Sevir.2G043100 Sevir.5G243500 Sevir.2G354900 Sevir.7G057600 Sevir.8G009900 Sevir.1G089900 Sevir.1G154200 Sevir.2G244700 Sevir.8G134100
Sevir.9G069800 Sevir.3G409300 Sevir.2G432800 Sevir.5G124900 Sevir.4G009200 Sevir.4G131400 Sevir.5G471600 Sevir.1G223800 Sevir.3G385400 Sevir.9G398200 Sevir.2G109400 Sevir.2G217000 Sevir.9G496500 Sevir.9G331600 Sevir.3G294900 Sevir.7G144100 Sevir.9G486200 Sevir.3G195800 Sevir.7G223000 Sevir.2G180100 Sevir.2G334200 Sevir.5G155000 Sevir.9G290100 Sevir.9G517600 Sevir.2G320800
Sevir.5G154500 Sevir.7G025100 Sevir.4G282700 Sevir.3G292700 Sevir.2G093800 Sevir.5G304800 Sevir.6G003200 Sevir.4G083600 Sevir.8G011500 Sevir.9G355500 Sevir.3G361100 Sevir.1G143900 Sevir.2G085000 Sevir.3G002000 Sevir.7G079100 Sevir.1G241800 Sevir.9G102400 Sevir.9G337300 Sevir.2G152800 Sevir.4G044900 Sevir.2G451600 Sevir.1G345800 Sevir.7G273200 Sevir.3G166200 Sevir.8G104200
Sevir.5G262900 Sevir.6G114800 Sevir.5G337900 Sevir.9G253900 Sevir.1G378500 Sevir.9G079600 Sevir.7G309600 Sevir.6G147400 Sevir.4G106000 Sevir.1G174100 Sevir.2G001700 Sevir.6G095700 Sevir.9G072000 Sevir.8G068600 Sevir.3G376000 Sevir.9G290300 Sevir.8G004500 Sevir.7G025500 Sevir.6G210700 Sevir.1G186000 Sevir.5G008500 Sevir.9G073800 Sevir.6G122300 Sevir.3G240500 Sevir.9G574800
Sevir.8G091900 Sevir.8G223900 Sevir.8G226300 Sevir.1G205300 Sevir.5G110700 Sevir.1G123200 Sevir.5G103000 Sevir.6G209400 Sevir.5G148400 Sevir.9G438300 Sevir.3G291900 Sevir.9G215400 Sevir.4G207000 Sevir.2G274600 Sevir.7G213700 Sevir.1G111100 Sevir.3G386500 Sevir.7G097100 Sevir.4G046000 Sevir.9G363500 Sevir.9G008300 Sevir.6G005100 Sevir.9G308100 Sevir.5G355300 Sevir.1G124000
Sevir.5G461000 Sevir.6G174000 Sevir.9G152300 Sevir.9G580600 Sevir.9G371800 Sevir.2G003000 Sevir.2G007000 Sevir.8G163900 Sevir.2G182700 Sevir.3G103300 Sevir.2G304800 Sevir.9G207000 Sevir.3G180300 Sevir.9G398600 Sevir.5G179900 Sevir.3G250100 Sevir.5G448100 Sevir.1G296300 Sevir.5G338000 Sevir.5G297900 Sevir.1G014900 Sevir.9G333300 Sevir.2G278100 Sevir.7G012800 Sevir.2G342700
Sevir.5G125700 Sevir.8G206800 Sevir.9G114300 Sevir.2G315000 Sevir.8G105300 Sevir.2G165900 Sevir.4G139300 Sevir.7G084000 Sevir.6G064600 Sevir.5G301500 Sevir.2G084800 Sevir.5G366100 Sevir.3G042300 Sevir.8G119700 Sevir.3G305600 Sevir.5G284300 Sevir.5G277300 Sevir.5G193800 Sevir.2G407700 Sevir.3G079400 Sevir.3G066300 Sevir.2G386500 Sevir.1G039600 Sevir.7G127100 Sevir.7G193500
Sevir.5G247600 Sevir.5G025400 Sevir.8G053800 Sevir.5G153600 Sevir.5G365900 Sevir.2G450300 Sevir.2G150600 Sevir.3G019500 Sevir.5G233600 Sevir.6G206100 Sevir.5G182800 Sevir.7G273800 Sevir.5G078800 Sevir.2G361600 Sevir.9G247000 Sevir.2G070700 Sevir.6G153900 Sevir.6G153700 Sevir.7G156700 Sevir.4G213400 Sevir.3G158500 Sevir.4G251700 Sevir.2G072100 Sevir.3G137500 Sevir.9G033800
Sevir.9G532400 Sevir.8G115200 Sevir.6G006700 Sevir.9G577000 Sevir.2G266100 Sevir.3G040700 Sevir.8G183200 Sevir.7G232800 Sevir.7G034100 Sevir.6G165600 Sevir.7G033700 Sevir.3G138400 Sevir.9G221300 Sevir.3G092300 Sevir.4G188800 Sevir.9G361100 Sevir.1G184300 Sevir.9G202600 Sevir.9G093300 Sevir.3G069200 Sevir.9G049300 Sevir.2G342100 Sevir.5G394100 Sevir.2G168900 Sevir.7G135300
Sevir.5G276800 Sevir.4G173500 Sevir.3G423700 Sevir.9G050900 Sevir.9G149600 Sevir.5G290000 Sevir.4G266100 Sevir.6G234900 Sevir.1G361100 Sevir.6G191800 Sevir.2G004400 Sevir.3G346900 Sevir.1G304300 Sevir.5G432500 Sevir.3G316300 Sevir.5G104100 Sevir.6G093900 Sevir.5G379500 Sevir.5G294000 Sevir.2G179200 Sevir.4G050900 Sevir.2G289000 Sevir.9G529000 Sevir.1G101000 Sevir.3G242900
Sevir.2G283200 Sevir.9G352500 Sevir.4G026700 Sevir.4G166400 Sevir.J004400 Sevir.1G375000 Sevir.5G114200 Sevir.3G054900 Sevir.9G244400 Sevir.8G190700 Sevir.9G437200 Sevir.5G104400 Sevir.7G234200 Sevir.1G303400 Sevir.5G063000 Sevir.1G053000 Sevir.8G064800 Sevir.3G064000 Sevir.2G423100 Sevir.2G243600 Sevir.9G068900 Sevir.1G168700 Sevir.3G393700 Sevir.2G002200 Sevir.7G209600
Sevir.2G116500 Sevir.9G204800 Sevir.8G065600 Sevir.1G106700 Sevir.5G072500 Sevir.2G333000 Sevir.4G199500 Sevir.2G410700 Sevir.3G390700 Sevir.8G187100 Sevir.8G042900 Sevir.7G063900 Sevir.1G386000 Sevir.5G258000 Sevir.4G120300 Sevir.2G296700 Sevir.1G138000 Sevir.9G429000 Sevir.1G141700 Sevir.1G286900 Sevir.4G135100 Sevir.3G024700 Sevir.4G023600 Sevir.3G354800 Sevir.8G136300
Sevir.9G371900 Sevir.5G133900 Sevir.3G268500 Sevir.3G158000 Sevir.4G045100 Sevir.9G329500 Sevir.2G336100 Sevir.5G355000 Sevir.4G147300 Sevir.2G220100 Sevir.9G042000 Sevir.5G460400 Sevir.1G289800 Sevir.5G232600 Sevir.4G172400 Sevir.7G126700 Sevir.8G093800 Sevir.5G279900 Sevir.3G126500 Sevir.2G391500 Sevir.5G038800 Sevir.9G363400 Sevir.5G443500 Sevir.6G152600 Sevir.9G159500
Sevir.4G189000 Sevir.2G090400 Sevir.1G145200 Sevir.8G082100 Sevir.6G061400 Sevir.3G392200 Sevir.1G117900 Sevir.6G141100 Sevir.2G283600 Sevir.8G184300 Sevir.1G059800 Sevir.1G356100 Sevir.6G207300 Sevir.7G320000 Sevir.4G078400 Sevir.3G104800 Sevir.9G301100 Sevir.7G122300 Sevir.6G122400 Sevir.9G310900 Sevir.5G192300 Sevir.3G030000 Sevir.9G055100 Sevir.9G011600 Sevir.2G116200
Sevir.7G055500 Sevir.9G075300 Sevir.1G313900 Sevir.6G244700 Sevir.7G189800 Sevir.8G017400 Sevir.8G260600 Sevir.2G144100 Sevir.2G110700 Sevir.7G144900 Sevir.9G382800 Sevir.5G090900 Sevir.9G518600 Sevir.3G007100 Sevir.8G152200 Sevir.9G462400 Sevir.5G120900 Sevir.7G142800 Sevir.4G249000 Sevir.3G141000 Sevir.4G067400 Sevir.9G571600 Sevir.5G048600 Sevir.6G003300 Sevir.2G268000
Sevir.5G058000 Sevir.8G088500 Sevir.8G128700 Sevir.8G017300 Sevir.6G075400 Sevir.7G215600 Sevir.3G363700 Sevir.3G046800 Sevir.8G258200 Sevir.9G378800 Sevir.2G324800 Sevir.1G318600 Sevir.5G470900 Sevir.5G244200 Sevir.2G063600 Sevir.8G164900 Sevir.7G259300 Sevir.5G233000 Sevir.9G152400 Sevir.9G219100 Sevir.6G044000 Sevir.8G049700 Sevir.8G180200 Sevir.3G252200 Sevir.6G106700
Sevir.6G066300 Sevir.5G436100 Sevir.9G212800 Sevir.5G094300 Sevir.3G143700 Sevir.3G134800 Sevir.4G026600 Sevir.9G056500 Sevir.5G220300 Sevir.2G030100 Sevir.2G350700 Sevir.9G455300 Sevir.3G290400 Sevir.6G091000 Sevir.5G322000 Sevir.5G397400 Sevir.2G389500 Sevir.4G045900 Sevir.4G209600 Sevir.4G180300 Sevir.6G030700 Sevir.9G306000 Sevir.3G063300 Sevir.1G209100 Sevir.2G004500
Sevir.6G003600 Sevir.2G323200 Sevir.9G572300 Sevir.7G138300 Sevir.3G028800 Sevir.5G087600 Sevir.2G104800 Sevir.5G253300 Sevir.3G251300 Sevir.6G103600 Sevir.3G214000 Sevir.5G272200 Sevir.9G109400 Sevir.3G380400 Sevir.8G140800 Sevir.9G201800 Sevir.9G322000 Sevir.6G111200 Sevir.7G263600 Sevir.1G025700 Sevir.9G205700 Sevir.1G088300 Sevir.7G030700 Sevir.6G259200 Sevir.1G056100
Sevir.9G506900 Sevir.7G134900 Sevir.4G128400 Sevir.6G008400 Sevir.3G361900 Sevir.7G310200 Sevir.8G014700 Sevir.5G443900 Sevir.8G076100 Sevir.2G064500 Sevir.6G243100 Sevir.2G132700 Sevir.2G451500 Sevir.4G238800 Sevir.5G401600 Sevir.3G076100 Sevir.6G236800 Sevir.6G225300 Sevir.6G120100 Sevir.9G434800 Sevir.9G403100 Sevir.5G145900 Sevir.2G163600 Sevir.2G104700 Sevir.9G290700
Sevir.6G209300 Sevir.1G088400 Sevir.8G127600 Sevir.4G041900 Sevir.8G196400 Sevir.4G045000 Sevir.4G304100 Sevir.7G188700 Sevir.5G397700 Sevir.1G304200 Sevir.7G293900 Sevir.1G204900 Sevir.5G136100 Sevir.1G052100 Sevir.2G327600 Sevir.1G096200 Sevir.5G204300 Sevir.3G281800 Sevir.1G117800 Sevir.5G346800 Sevir.3G420700 Sevir.1G353000 Sevir.7G308300 Sevir.7G070400 Sevir.4G287000
Sevir.3G167100 Sevir.9G555800 Sevir.3G404900 Sevir.3G079900 Sevir.2G248900 Sevir.4G150000 Sevir.2G057900 Sevir.7G141500 Sevir.5G384100 Sevir.J002900 Sevir.7G056600 Sevir.5G261000 Sevir.2G202400 Sevir.8G183000 Sevir.5G310200 Sevir.2G155100 Sevir.3G232600 Sevir.6G184200 Sevir.3G208800 Sevir.5G110900 Sevir.8G007600 Sevir.9G583500 Sevir.5G177300 Sevir.3G232000 Sevir.9G454400
Sevir.4G107300 Sevir.3G232700 Sevir.5G158400 Sevir.2G274700 Sevir.7G105000 Sevir.3G395400 Sevir.9G341700 Sevir.2G269400 Sevir.1G003400 Sevir.4G174500 Sevir.8G115700 Sevir.8G260800 Sevir.7G190500 Sevir.5G296300 Sevir.5G072300 Sevir.4G044600 Sevir.1G136600 Sevir.1G158500 Sevir.6G248800 Sevir.5G472600 Sevir.9G095700 Sevir.2G226300 Sevir.3G197600 Sevir.3G217600 Sevir.4G213700
Sevir.5G378800 Sevir.7G316100 Sevir.8G059700 Sevir.7G054700 Sevir.3G212900 Sevir.9G260700 Sevir.7G146900 Sevir.5G200600 Sevir.4G221700 Sevir.8G055200 Sevir.9G092000 Sevir.5G376800 Sevir.7G057800 Sevir.1G227500 Sevir.9G354100 Sevir.9G263000 Sevir.1G232700 Sevir.6G151700 Sevir.9G425400 Sevir.9G528100 Sevir.1G189300 Sevir.7G252700 Sevir.9G253600 Sevir.5G406600 Sevir.9G093100
Sevir.4G110200 Sevir.8G062000 Sevir.9G117000 Sevir.3G005400 Sevir.7G202800 Sevir.9G358900 Sevir.4G134400 Sevir.2G027200 Sevir.2G455000 Sevir.8G177600 Sevir.7G148100 Sevir.1G044000 Sevir.2G208700 Sevir.3G203200 Sevir.7G315600 Sevir.1G229800 Sevir.9G325300 Sevir.8G233600 Sevir.2G401100 Sevir.5G367700 Sevir.2G332200 Sevir.1G317100 Sevir.8G251300 Sevir.5G190300 Sevir.4G202400
Sevir.1G248300 Sevir.2G045400 Sevir.5G112800 Sevir.2G203700 Sevir.2G338500 Sevir.8G147800 Sevir.5G091000 Sevir.2G144000 Sevir.7G004000 Sevir.2G102800 Sevir.6G185800 Sevir.3G161700 Sevir.3G039700 Sevir.9G075800 Sevir.4G098700 Sevir.2G086200 Sevir.4G147900

Regulon: Sevir.1G244400 targets
